Methane metabolism in Prevotella koreensis
Subsystem of 2490854.3 (emmamglass/ProbioticsAndWomensHealth), a genome-scale metabolic model of Prevotella koreensis. It holds 6 reactions and 6 genes.
The model file names no subsystems; reactions are grouped by the subsystem or pathway that their identifiers have in BiGG, VMH, KEGG or MetaCyc, so a group may be only a fragment of its pathway.
The model names genes by KEGG entries, such as pru:PRU_0635. These are probably homologs, not this organism's own genes.

- H4MPT + L-Serine <-> 5,10-Methylenetetrahydromethanopterin + H2O + Glycine in the cytosol. 5,10-methylenetetrahydromethanopterin:glycine hydroxymethyltransferase (EC 2.1.2.-, 2.1.2.1), encoded by pru:PRU_0635.
- Formylmethanofuran + H2O <-> Methanofuran + Formate in the cytosol. rxn07849 (EC 1.2.99.5), encoded by afg:AFULGI_00004370.
- NADP + Formate -> NADPH + CO2 in the cytosol. Formate dehydrogenase (NADP+) (EC 1.17.1.10, 1.2.1.43), encoded by psel:GM415_12865.
- Glycerone-phosphate + Glyceraldehyde3-phosphate <-> D-fructose-1,6-bisphosphate in the cytosol. Fructose-Bisphosphate Aldolase, Putative (EC 4.1.2.13), encoded by pru:PRU_2062.
- D-fructose-1,6-bisphosphate + H2O <-> Phosphate + D-fructose-6-phosphate in the cytosol. Fructose-1,6-Bisphosphatase, Putative / D-Fructose-1,6-Bisphosphate 1-Phosphohydrolase, Putative / Fbpase, Putative (EC 3.1.3.11), encoded by poc:NCTC13071_01588.
- ATP + D-fructose-6-phosphate <-> ADP + H+ + D-fructose-1,6-bisphosphate in the cytosol. Phosphofructokinase (EC 2.7.1.11), encoded by peo:AS203_05040.